A KEGG organism pathway
Organism: Podospora bellae-mahoneyi (Eukaryotes > Fungi > Ascomycetes > Sordariomycetes)
Projected from a reference pathway through KEGG orthologs, so not all of it need apply to this organism.
Only part of this genome's gene assignments is listed here.

Reaction sequence 1
Step 1: L-Glutamate => L-Glutamyl 5-phosphate. ATP + L-Glutamate <=> ADP + L-Glutamyl 5-phosphate (R00239, EC 2.7.2.11). Catalysed by glutamate 5-kinase: PRO1 (QC761_708520).
Step 2: L-Glutamyl 5-phosphate => L-Glutamate 5-semialdehyde. L-Glutamate 5-semialdehyde + Orthophosphate + NADP+ <=> L-Glutamyl 5-phosphate + NADPH + H+ (R03313, EC 1.2.1.41). Catalysed by glutamate-5-semialdehyde dehydrogenase: PRO2 (QC761_200920).
Step 3: L-Glutamate 5-semialdehyde <=> (S)-1-Pyrroline-5-carboxylate. L-Glutamate 5-semialdehyde <=> (S)-1-Pyrroline-5-carboxylate + H2O (R03314). Non-enzymatic.
Step 4: (S)-1-Pyrroline-5-carboxylate <=> L-Proline. L-Proline + NADP+ <=> (S)-1-Pyrroline-5-carboxylate + NADPH + H+ (R01251, EC 1.5.1.2). Catalysed by pyrroline-5-carboxylate reductase: PRO3 (QC761_709990).

Reaction sequence 2
Step 1: L-Arginine => L-Ornithine. L-Arginine + H2O <=> L-Ornithine + Urea (R00551, EC 3.5.3.1). Catalysed by arginase: CAR1 (QC761_511130).
Step 2: L-Ornithine => Putrescine. L-Ornithine <=> Putrescine + CO2 (R00670, EC 4.1.1.17). Catalysed by ornithine decarboxylase: SPE1 (QC761_202650).

Reaction sequence 3 (genes listed for only part of it)
Step 1: L-Ornithine <=> L-Glutamate 5-semialdehyde. L-Ornithine + 2-Oxoglutarate <=> L-Glutamate 5-semialdehyde + L-Glutamate (R00667, EC 2.6.1.13). Catalysed by ornithine--oxo-acid transaminase: CAR2 (QC761_710880).
Step 2: L-Glutamate 5-semialdehyde <=> (S)-1-Pyrroline-5-carboxylate. L-Glutamate 5-semialdehyde <=> (S)-1-Pyrroline-5-carboxylate + H2O (R03314). Non-enzymatic.
Step 3: (S)-1-Pyrroline-5-carboxylate <=> L-Proline. L-Proline + NAD+ <=> (S)-1-Pyrroline-5-carboxylate + NADH + H+ (R01248, EC 1.5.1.2). Catalysed by pyrroline-5-carboxylate reductase: PRO3. Alternatively: Reaction R01251 (PRO3), as in step 4 of reaction sequence 1.
Step 4: L-Proline => (S)-1-Pyrroline-5-carboxylate. Reaction R01253.

Reaction sequence 4 (genes listed for only part of it)
Step 1: L-Arginine => Agmatine. Reaction R00566.
Step 2: Agmatine => Putrescine. Reaction R01157.
Step 3: New starting compound: S-Adenosyl-L-methionine => S-Adenosylmethioninamine. S-Adenosyl-L-methionine + H+ <=> S-Adenosylmethioninamine + CO2 (R00178, EC 4.1.1.50). Catalysed by S-adenosylmethionine decarboxylase: SPE2 (QC761_207750).
Step 4: S-Adenosylmethioninamine + Putrescine => Spermidine. S-Adenosylmethioninamine + Putrescine <=> 5'-Methylthioadenosine + Spermidine (R01920, EC 2.5.1.16). Catalysed by spermidine synthase: SPE3 (QC761_210250).

Reaction sequence 5 (genes listed for only part of it)
Step 1: Putrescine => N-Acetylputrescine. Reaction R01156.
Step 2: N-Acetylputrescine => N4-Acetylaminobutanal. N-Acetylputrescine + H2O + Oxygen <=> N4-Acetylaminobutanal + Ammonia + Hydrogen peroxide (R04025, EC 1.4.3.4). Catalysed by monoamine oxidase: QC761_403920.
Step 3: N4-Acetylaminobutanal => 4-Acetamidobutanoate. N4-Acetylaminobutanal + NAD+ + H2O <=> 4-Acetamidobutanoate + NADH + H+ (R05050, EC 1.2.1.3). Catalysed by aldehyde dehydrogenase (NAD+): ALD2 (QC761_0104410), QC761_404550, ALD5 (QC761_604990).
Step 4: 4-Acetamidobutanoate => 4-Aminobutanoate. Reaction R01987.

Further reactions
* L-Glutamate 5-semialdehyde => L-Glutamate. L-Glutamate 5-semialdehyde + NADP+ + H2O <=> L-Glutamate + NADPH + H+ (R13148, EC 1.2.1.88). Catalysed by 1-pyrroline-5-carboxylate dehydrogenase: PUT2 (QC761_111850).
* 4-Guanidinobutanamide => 4-Guanidinobutanoate. 4-Guanidinobutanamide + H2O <=> 4-Guanidinobutanoate + Ammonia (R03180, EC 3.5.1.4). Catalysed by amidase: QC761_106410, QC761_118150, QC761_608890, QC761_611400.
* 4-Aminobutyraldehyde => 4-Aminobutanoate. 4-Aminobutyraldehyde + NADP+ + H2O <=> 4-Aminobutanoate + NADPH + H+ (R01986, EC 1.2.1.3). Catalysed by aldehyde dehydrogenase (NAD+): ALD2, QC761_404550, ALD5.
* 4-Aminobutyraldehyde => 4-Aminobutanoate. 4-Aminobutyraldehyde + NAD+ + H2O <=> 4-Aminobutanoate + NADH + H+ (R02549, EC 1.2.1.3). Catalysed by aldehyde dehydrogenase (NAD+): ALD2, QC761_404550, ALD5.
* L-Glutamate 5-semialdehyde => L-Glutamate. L-Glutamate 5-semialdehyde + NAD+ + H2O <=> L-Glutamate + NADH + H+ (R00245, EC 1.2.1.88). Catalysed by 1-pyrroline-5-carboxylate dehydrogenase: PUT2.
* (S)-1-Pyrroline-5-carboxylate => L-Glutamate. (S)-1-Pyrroline-5-carboxylate + NAD+ + 2 H2O <=> L-Glutamate + NADH + H+ (R00707, EC 1.2.1.88). Catalysed by 1-pyrroline-5-carboxylate dehydrogenase: PUT2.
* L-Proline => Hydroxyproline. L-Proline + 2-Oxoglutarate + Oxygen <=> Hydroxyproline + Succinate + CO2 (R01252, EC 1.14.11.2). Catalysed by prolyl 4-hydroxylase: QC761_105450, QC761_310340, QC761_502640, QC761_702630.
* L-1-Pyrroline-3-hydroxy-5-carboxylate => Hydroxyproline. Hydroxyproline + NAD+ <=> L-1-Pyrroline-3-hydroxy-5-carboxylate + NADH + H+ (R03291, EC 1.5.1.2). Catalysed by pyrroline-5-carboxylate reductase: PRO3.
* L-1-Pyrroline-3-hydroxy-5-carboxylate => Hydroxyproline. Hydroxyproline + NADP+ <=> L-1-Pyrroline-3-hydroxy-5-carboxylate + NADPH + H+ (R03293, EC 1.5.1.2). Catalysed by pyrroline-5-carboxylate reductase: PRO3.
* L-4-Hydroxyglutamate semialdehyde => L-erythro-4-Hydroxyglutamate. L-erythro-4-Hydroxyglutamate + NADH + H+ <=> L-4-Hydroxyglutamate semialdehyde + NAD+ + H2O (R05051, EC 1.2.1.88). Catalysed by 1-pyrroline-5-carboxylate dehydrogenase: PUT2.
* L-erythro-4-Hydroxyglutamate => (4R)-4-Hydroxy-2-oxoglutarate. L-erythro-4-Hydroxyglutamate + 2-Oxoglutarate <=> (4R)-4-Hydroxy-2-oxoglutarate + L-Glutamate (R05052, EC 2.6.1.1). Catalysed by aspartate aminotransferase, cytoplasmic: aat2 (QC761_301780); aspartate aminotransferase, mitochondrial: AAT1 (QC761_311290).
* (4R)-4-Hydroxy-2-oxoglutarate => Glyoxylate + Pyruvate. (4R)-4-Hydroxy-2-oxoglutarate <=> Pyruvate + Glyoxylate (R00471, EC 4.1.3.16). Catalysed by 4-hydroxy-2-oxoglutarate aldolase: QC761_106120, QC761_407320, QC761_407500.
* L-1-Pyrroline-3-hydroxy-5-carboxylate => L-erythro-4-Hydroxyglutamate. L-1-Pyrroline-3-hydroxy-5-carboxylate + NAD+ + 2 H2O <=> L-erythro-4-Hydroxyglutamate + NADH + H+ (R04444, EC 1.2.1.88). Catalysed by 1-pyrroline-5-carboxylate dehydrogenase: PUT2.
* L-1-Pyrroline-3-hydroxy-5-carboxylate => L-erythro-4-Hydroxyglutamate. L-1-Pyrroline-3-hydroxy-5-carboxylate + NADP+ + 2 H2O <=> L-erythro-4-Hydroxyglutamate + NADPH + H+ (R04445, EC 1.2.1.88). Catalysed by 1-pyrroline-5-carboxylate dehydrogenase: PUT2.
* D-Proline => 1-Pyrroline-2-carboxylate. D-Proline + Oxygen <=> 1-Pyrroline-2-carboxylate + Hydrogen peroxide (R02894, EC 1.4.3.3). Catalysed by D-amino-acid oxidase: DAO1 (QC761_608470).

Other genes on the map
* QC761_116450: uncharacterized protein [K25365; EC 3.5.3.7, 3.5.3.10]
* QC761_201200: hypothetical protein [K25365; EC 3.5.3.7, 3.5.3.10]

Name of this pathway: Arginine and proline metabolism - Podospora bellae-mahoneyi
KEGG pathway pbel00330
Class: Metabolism > Amino acid metabolism

Modules complete in this genome
* Polyamine biosynthesis, arginine => ornithine => putrescine (M00134)
* Proline biosynthesis, glutamate => proline (M00015)
